Exopolysaccharide biosynthesis - Flavobacterium oreochromis
KEGG pathway foe00543
Organism: Flavobacterium oreochromis (Prokaryotes > Bacteria > Bacteroidota > Flavobacterium)
Derived from the reference map by orthology, which does not show that the pathway is active here.
Class: Metabolism > Glycan biosynthesis and metabolism

## Genes
* JJC03_15240: MBOAT family protein [K19294]
* JJC03_16355: MBOAT family protein [K19294]
* JJC03_00435: hypothetical protein [K00640; EC 2.3.1.30]
* JJC03_02030: serine acetyltransferase [K00640; EC 2.3.1.30]
